Phytohormone action > jasmonic acid > biosynthesis > allene oxidase cyclase (AOC)
Petunia axillaris, MapMan bin assignment (PLAZA 5.0)

Identifier: 11.7.1.4
Parent bin: Phytohormone action > jasmonic acid > biosynthesis

Genes assigned to this bin (2):
- Peaxi162Scf01327g00134
- Peaxi162Scf01955g00005
